# Glycine, serine and threonine metabolism - Kwoniella dendrophila
KEGG pathway kep00260
Organism: Kwoniella dendrophila (Eukaryotes > Fungi > Basidiomycetes > Tremellomycetes)
Projected from a reference pathway through KEGG orthologs, so not all of it need apply to this organism.
Class: Metabolism > Amino acid metabolism

## Threonine biosynthesis, aspartate => homoserine => threonine (module M00018, complete in this genome)
1. L-Aspartate => 4-Phospho-L-aspartate. ATP + L-Aspartate <=> ADP + 4-Phospho-L-aspartate (R00480, EC 2.7.2.4). Catalysed by aspartate kinase: L201_006765 (91097434).
2. 4-Phospho-L-aspartate => L-Aspartate 4-semialdehyde. L-Aspartate 4-semialdehyde + Orthophosphate + NADP+ <=> 4-Phospho-L-aspartate + NADPH + H+ (R02291, EC 1.2.1.11). Catalysed by aspartate-semialdehyde dehydrogenase: L201_004337 (91095007).
3. L-Aspartate 4-semialdehyde <=> L-Homoserine. L-Homoserine + NAD+ <=> L-Aspartate 4-semialdehyde + NADH + H+ (R01773, EC 1.1.1.3). Catalysed by homoserine dehydrogenase: L201_001587 (91092259). Alternatively: L-Homoserine + NADP+ <=> L-Aspartate 4-semialdehyde + NADPH + H+ (R01775, EC 1.1.1.3). Catalysed by homoserine dehydrogenase: L201_001587.
4. L-Homoserine => O-Phospho-L-homoserine. ATP + L-Homoserine <=> ADP + O-Phospho-L-homoserine (R01771, EC 2.7.1.39). Catalysed by homoserine kinase: L201_003155 (91093825).
5. O-Phospho-L-homoserine => L-Threonine. O-Phospho-L-homoserine + H2O <=> L-Threonine + Orthophosphate (R01466, EC 4.2.3.1). Catalysed by threonine synthase: L201_000132 (91090804).

## Glycine cleavage system (module M00621, complete in this genome)
1. Glycine + Lipoylprotein <=> [Protein]-S8-aminomethyldihydrolipoyllysine + CO2 (R03425, EC 1.4.4.2). Catalysed by glycine cleavage system P protein (glycine dehydrogenase): L201_002698 (91093370).
2. [Protein]-S8-aminomethyldihydrolipoyllysine + Tetrahydrofolate <=> Dihydrolipoylprotein + 5,10-Methylenetetrahydrofolate + Ammonia (R04125, EC 2.1.2.10). Catalysed by glycine cleavage system T protein (aminomethyltransferase): L201_000940 (91091612).
3. Dihydrolipoylprotein => Lipoylprotein. Dihydrolipoylprotein + NAD+ <=> Lipoylprotein + NADH + H+ (R03815, EC 1.8.1.4). Catalysed by dihydrolipoyl dehydrogenase: L201_002128 (91092800).
4. From the substrate of step 2: Glycine + Tetrahydrofolate => Ammonia + 5,10-Methylenetetrahydrofolate. Glycine + Tetrahydrofolate + NAD+ <=> 5,10-Methylenetetrahydrofolate + Ammonia + CO2 + NADH + H+ (R01221, EC 1.4.1.27). Catalysed by glycine cleavage system P protein (glycine dehydrogenase): L201_002698; dihydrolipoyl dehydrogenase: L201_002128; glycine cleavage system T protein (aminomethyltransferase): L201_000940; glycine cleavage system H protein: L201_003275 (91093945).

## Betaine degradation, bacteria, betaine => pyruvate (module M00975, partly present)
1. Betaine => N,N-Dimethylglycine. Reaction R13016. No gene is listed for this step.
2. N,N-Dimethylglycine => Sarcosine. Reaction R01564 or R01565 or R13028. No gene is listed for this step.
3. Sarcosine => Glycine. Sarcosine + H2O + Oxygen <=> Glycine + Formaldehyde + Hydrogen peroxide (R00610, EC 1.5.3.1). Catalysed by sarcosine oxidase / L-pipecolate oxidase: L201_000531 (91091203), L201_002343 (91093015), L201_003761 (91094431), L201_003824 (91094494), L201_003826 (91094496), L201_003848 (91094518), L201_004065 (91094735), L201_004533 (91095203).
4. Glycine <=> L-Serine. 5,10-Methylenetetrahydrofolate + Glycine + H2O <=> Tetrahydrofolate + L-Serine (R00945, EC 2.1.2.1). Catalysed by glycine hydroxymethyltransferase: L201_001822 (91092494).
5. L-Serine => Pyruvate. L-Serine <=> Pyruvate + Ammonia (R00220, EC 4.3.1.17, 4.3.1.19). Catalysed by threonine dehydratase: L201_000782 (91091454), L201_003822 (91094492); L-serine/L-threonine ammonia-lyase: L201_005201 (91095871), L201_006461 (91097130), L201_006512 (91097181).

## Further reactions
- 3-Phosphonooxypyruvate <=> O-Phospho-L-serine. O-Phospho-L-serine + 2-Oxoglutarate <=> 3-Phosphonooxypyruvate + L-Glutamate (R04173, EC 2.6.1.52). Catalysed by phosphoserine aminotransferase: L201_002977 (91093648).
- L-Serine + L-Homocysteine => L-Cystathionine. L-Serine + L-Homocysteine <=> L-Cystathionine + H2O (R01290, EC 4.2.1.22). Catalysed by cystathionine beta-synthase: L201_007194 (91097863).
- Betaine aldehyde => Betaine. Betaine aldehyde + NAD+ + H2O <=> Betaine + NADH + 2 H+ (R02565, EC 1.2.1.8). Catalysed by aldehyde dehydrogenase family 7 member A1: L201_007076 (91097745).
- Betaine aldehyde => Betaine. Betaine aldehyde + NADP+ + H2O <=> Betaine + NADPH + 2 H+ (R02566, EC 1.2.1.8). Catalysed by aldehyde dehydrogenase family 7 member A1: L201_007076.
- L-Threonine <=> Glycine. L-Threonine <=> Glycine + Acetaldehyde (R00751, EC 4.1.2.48). Catalysed by threonine aldolase: L201_001036 (91091708).
- Glycine => Glyoxylate. Glycine + H2O + Oxygen <=> Glyoxylate + Ammonia + Hydrogen peroxide (R00366, EC 1.4.3.3). Catalysed by D-amino-acid oxidase: L201_005250 (91095920), L201_006012 (91096682), L201_008083 (91098751).
- Aminoacetone => Methylglyoxal. Aminoacetone + H2O + Oxygen <=> Methylglyoxal + Ammonia + Hydrogen peroxide (R02529, EC 1.4.3.21). Catalysed by primary-amine oxidase: L201_003854 (91094524), L201_005413 (91096083), L201_005874 (91096544).
- Glycine <=> Glyoxylate. Glycine + 2-Oxoglutarate <=> Glyoxylate + L-Glutamate (R00372, EC 2.6.1.44). Catalysed by alanine-glyoxylate transaminase / serine-glyoxylate transaminase / serine-pyruvate transaminase: L201_003959 (91094629).
- Glycine => 5-Aminolevulinate. Succinyl-CoA + Glycine <=> 5-Aminolevulinate + CoA + CO2 (R00830, EC 2.3.1.37). Catalysed by 5-aminolevulinate synthase: L201_004704 (91095374).
- Glycine <=> L-Allothreonine. L-Allothreonine <=> Glycine + Acetaldehyde (R06171, EC 4.1.2.48). Catalysed by threonine aldolase: L201_001036.
- L-Allothreonine => L-2-Amino-3-oxobutanoic acid. L-Allothreonine + NADP+ <=> L-2-Amino-3-oxobutanoic acid + NADPH + H+ (R10851, EC 1.1.1.381). Catalysed by 3-hydroxy acid dehydrogenase / malonic semialdehyde reductase: L201_000189 (91090861), L201_001444 (91092116).
- L-Threonine => 2-Oxobutanoate. L-Threonine <=> 2-Oxobutanoate + Ammonia (R00996, EC 4.3.1.19). Catalysed by threonine dehydratase: L201_000782, L201_003822; L-serine/L-threonine ammonia-lyase: L201_005201, L201_006461, L201_006512.
- L-Serine <=> Hydroxypyruvate. L-Serine + Pyruvate <=> Hydroxypyruvate + L-Alanine (R00585, EC 2.6.1.51). Catalysed by alanine-glyoxylate transaminase / serine-glyoxylate transaminase / serine-pyruvate transaminase: L201_003959.
- L-Serine <=> Glycine. L-Serine + Glyoxylate <=> Hydroxypyruvate + Glycine (R00588, EC 2.6.1.45). Catalysed by alanine-glyoxylate transaminase / serine-glyoxylate transaminase / serine-pyruvate transaminase: L201_003959.
- D-Serine <=> Pyruvate. D-Serine <=> Pyruvate + Ammonia (R00221, EC 4.3.1.18). Catalysed by D-serine ammonia-lyase: L201_003872 (91094542).
- L-Serine => L-Cysteine. L-Serine + Hydrogen sulfide <=> L-Cysteine + H2O (R00891, EC 4.2.1.22). Catalysed by cystathionine beta-synthase: L201_007194.
- L-Serine => L-Tryptophan. L-Serine + Indoleglycerol phosphate <=> L-Tryptophan + D-Glyceraldehyde 3-phosphate + H2O (R02722, EC 4.2.1.20). Catalysed by tryptophan synthase: L201_007186 (91097855).
- D-Glycerate => 3-Phospho-D-glycerate. ATP + D-Glycerate <=> ADP + 3-Phospho-D-glycerate (R01514, EC 2.7.1.31). Catalysed by D-glycerate 3-kinase: L201_001456 (91092128).
- 2-Phospho-D-glycerate <=> 3-Phospho-D-glycerate (R01518, EC 5.4.2.12). Catalysed by 2,3-bisphosphoglycerate-independent phosphoglycerate mutase: L201_000662 (91091334).

## Modules complete in this genome
- Threonine biosynthesis, aspartate => homoserine => threonine (M00018)
- Glycine cleavage system (M00621)
